Lipoic acid metabolism - Thermoplasma acidophilum
KEGG pathway tac00785
Organism: Thermoplasma acidophilum (Prokaryotes > Archaea > Thermoplasmatota > Thermoplasma)
The steps and any description are KEGG's general ones. This genome's genes are matched to them by orthology.
Class: Metabolism > Metabolism of cofactors and vitamins

[Pyruvate oxidation, pyruvate => acetyl-CoA (module M00307, complete in this genome)]
Step 1: Pyruvate + Thiamin diphosphate => 2-(alpha-Hydroxyethyl)thiamine diphosphate. Pyruvate + Thiamin diphosphate <=> 2-(alpha-Hydroxyethyl)thiamine diphosphate + CO2 (R00014, EC 1.2.4.1). Catalysed by pyruvate dehydrogenase E1 component subunit alpha: Ta1438; pyruvate dehydrogenase E1 component subunit beta: Ta1437.
Step 2: 2-(alpha-Hydroxyethyl)thiamine diphosphate + Enzyme N6-(lipoyl)lysine <=> [Dihydrolipoyllysine-residue acetyltransferase] S-acetyldihydrolipoyllysine + Thiamin diphosphate (R03270, EC 1.2.4.1). Catalysed by pyruvate dehydrogenase E1 component subunit alpha: Ta1438; pyruvate dehydrogenase E1 component subunit beta: Ta1437.
Step 3: [Dihydrolipoyllysine-residue acetyltransferase] S-acetyldihydrolipoyllysine => Acetyl-CoA + Enzyme N6-(dihydrolipoyl)lysine. Acetyl-CoA + Enzyme N6-(dihydrolipoyl)lysine <=> CoA + [Dihydrolipoyllysine-residue acetyltransferase] S-acetyldihydrolipoyllysine (R02569, EC 2.3.1.12). Catalysed by pyruvate dehydrogenase E2 component (dihydrolipoyllysine-residue acetyltransferase): Ta1436.
Alternative to steps 1-3: Pyruvate => Acetyl-CoA. Pyruvate + CoA + NAD+ <=> Acetyl-CoA + CO2 + NADH + H+ (R00209, EC 1.2.1.104). Catalysed by pyruvate dehydrogenase E1 component subunit alpha: Ta1438; pyruvate dehydrogenase E1 component subunit beta: Ta1437; dihydrolipoyl dehydrogenase: Ta0208, Ta1435; pyruvate dehydrogenase E2 component (dihydrolipoyllysine-residue acetyltransferase): Ta1436. Alternatively: 2 Reduced ferredoxin + Acetyl-CoA + CO2 + 2 H+ <=> 2 Oxidized ferredoxin + Pyruvate + CoA (R01196, EC 1.2.7.1). Catalysed by 2-oxoisovalerate/pyruvate ferredoxin oxidoreductase gamma subunit: Ta0626.
Step 4: Enzyme N6-(dihydrolipoyl)lysine <=> Enzyme N6-(lipoyl)lysine. Enzyme N6-(dihydrolipoyl)lysine + NAD+ <=> Enzyme N6-(lipoyl)lysine + NADH + H+ (R07618, EC 1.8.1.4). Catalysed by dihydrolipoyl dehydrogenase: Ta0208, Ta1435.

[Glycine cleavage system (module M00621, complete in this genome)]
Step 1: Glycine + Lipoylprotein <=> [Protein]-S8-aminomethyldihydrolipoyllysine + CO2 (R03425, EC 1.4.4.2). Catalysed by glycine cleavage system P protein (glycine dehydrogenase) subunit 1: Ta1358; glycine cleavage system P protein (glycine dehydrogenase) subunit 2: Ta1357.
Step 2: [Protein]-S8-aminomethyldihydrolipoyllysine + Tetrahydrofolate <=> Dihydrolipoylprotein + 5,10-Methylenetetrahydrofolate + Ammonia (R04125, EC 2.1.2.10). Catalysed by glycine cleavage system T protein (aminomethyltransferase): Ta0010.
Step 3: Dihydrolipoylprotein <=> Lipoylprotein. Dihydrolipoylprotein + NAD+ <=> Lipoylprotein + NADH + H+ (R03815, EC 1.8.1.4). Catalysed by dihydrolipoyl dehydrogenase: Ta0208, Ta1435.
Step 4: From the substrate of step 2: Glycine + Tetrahydrofolate => Ammonia + 5,10-Methylenetetrahydrofolate. Glycine + Tetrahydrofolate + NAD+ <=> 5,10-Methylenetetrahydrofolate + Ammonia + CO2 + NADH + H+ (R01221, EC 1.4.1.27). Catalysed by glycine cleavage system P protein (glycine dehydrogenase) subunit 1: Ta1358; glycine cleavage system P protein (glycine dehydrogenase) subunit 2: Ta1357; dihydrolipoyl dehydrogenase: Ta0208, Ta1435; glycine cleavage system T protein (aminomethyltransferase): Ta0010; glycine cleavage system H protein: Ta1366.

[Further reactions]
(R)-Lipoate => Lipoyl-AMP. ATP + (R)-Lipoate <=> Diphosphate + Lipoyl-AMP (R07770, EC 6.3.1.20). Catalysed by lipoate---protein ligase: Ta0513, Ta0514.
Octanoic acid => [Lipoyl-carrier protein E2]-N6-octanoyl-L-lysine. ATP + Octanoic acid + Lipoyl-carrier protein E2 <=> [Lipoyl-carrier protein E2]-N6-octanoyl-L-lysine + AMP + Diphosphate (R12429, EC 6.3.1.20). Catalysed by lipoate---protein ligase: Ta0513, Ta0514.
(R)-Lipoate => Lipoylprotein. ATP + (R)-Lipoate + Glycine cleavage system H <=> Lipoylprotein + AMP + Diphosphate (R12433, EC 6.3.1.20). Catalysed by lipoate---protein ligase: Ta0513, Ta0514.
Dihydrolipoate => Dihydrolipoyl-AMP. ATP + Dihydrolipoate <=> Dihydrolipoyl-AMP + Diphosphate (R12434). Catalysed by lipoate---protein ligase: Ta0513, Ta0514.
(R)-Lipoate => Enzyme N6-(lipoyl)lysine. ATP + (R)-Lipoate + Lipoyl-carrier protein E2 <=> Enzyme N6-(lipoyl)lysine + AMP + Diphosphate (R12449, EC 6.3.1.20). Catalysed by lipoate---protein ligase: Ta0513, Ta0514.

[Modules complete in this genome]
Glycine cleavage system (M00621)
Pyruvate oxidation, pyruvate => acetyl-CoA (M00307)
